Phytohormone action > auxin > biosynthesis > indole-3-acetamide (IAM) pathway > indole-3-acetamide hydrolase
Amborella trichopoda, MapMan bin assignment (PLAZA 5.0)

Identifier: 11.2.1.2.1
Parent bin: Phytohormone action > auxin > biosynthesis > indole-3-acetamide (IAM) pathway

Genes assigned to this bin (2):
- ATR0564G362
- ATR0626G200
